A KEGG organism pathway
Organism: Shewanella livingstonensis (Prokaryotes > Bacteria > other Gammaproteobacteria > Shewanella)
The steps and any description are KEGG's general ones. This genome's genes are matched to them by orthology.

Reaction sequence 1:
1) L-Aspartate => Iminoaspartate. L-Aspartate + Oxygen <=> Iminoaspartate + Hydrogen peroxide (R00481, EC 1.4.3.16). Catalysed by L-aspartate oxidase: EGC82_16860.
2) Iminoaspartate => Quinolinate. Quinolinate + 2 H2O + Orthophosphate <=> Iminoaspartate + Glycerone phosphate (R04292, EC 2.5.1.72). Catalysed by quinolinate synthase: nadA (EGC82_11855).
3) Quinolinate => Nicotinate D-ribonucleotide. Nicotinate D-ribonucleotide + Diphosphate + CO2 <=> Quinolinate + 5-Phospho-alpha-D-ribose 1-diphosphate (R03348, EC 2.4.2.19). Catalysed by nicotinate-nucleotide pyrophosphorylase (carboxylating): EGC82_02945.
4) Nicotinate D-ribonucleotide <=> Deamino-NAD+. ATP + Nicotinate D-ribonucleotide <=> Diphosphate + Deamino-NAD+ (R03005, EC 2.7.7.18). Catalysed by nicotinate-nucleotide adenylyltransferase: EGC82_17855.
5) Deamino-NAD+ => NAD+. ATP + Deamino-NAD+ + Ammonia <=> AMP + Diphosphate + NAD+ (R00189, EC 6.3.1.5). Catalysed by NAD+ synthase: EGC82_09085.

Further reactions:
  Succinate semialdehyde => Succinate. Succinate semialdehyde + NAD+ + H2O <=> Succinate + NADH + H+ (R00713, EC 1.2.1.16). Catalysed by succinate-semialdehyde dehydrogenase / glutarate-semialdehyde dehydrogenase: EGC82_17190.
  Succinate semialdehyde => Succinate. Succinate semialdehyde + NADP+ + H2O <=> Succinate + NADPH + H+ (R00714, EC 1.2.1.16, 1.2.1.79). Catalysed by succinate-semialdehyde dehydrogenase / glutarate-semialdehyde dehydrogenase: EGC82_17190.
  Nicotinate D-ribonucleotide => Nicotinate D-ribonucleoside. Nicotinate D-ribonucleotide + H2O <=> Nicotinate D-ribonucleoside + Orthophosphate (R03346, EC 3.1.3.5). Catalysed by 5'-nucleotidase: EGC82_00760, EGC82_07280; 5'-nucleotidase: EGC82_09405; 5'/3'-nucleotidase: surE (EGC82_06960); 5'-nucleotidase / UDP-sugar diphosphatase: EGC82_09615.
  Nicotinate D-ribonucleoside <=> Nicotinate. Nicotinate D-ribonucleoside + Orthophosphate <=> Nicotinate + alpha-D-Ribose 1-phosphate + H+ (R02295, EC 2.4.2.1). Catalysed by purine-nucleoside phosphorylase: deoD (EGC82_06715).
  Deamino-NAD+ => Nicotinate D-ribonucleotide. Deamino-NAD+ + H2O <=> AMP + Nicotinate D-ribonucleotide (R03004, EC 3.6.1.9). Catalysed by nucleoside triphosphate diphosphatase: EGC82_06925.
  NAD+ => Nicotinamide D-ribonucleotide. NAD+ + H2O <=> AMP + Nicotinamide D-ribonucleotide (R00103, EC 3.6.1.9). Catalysed by nucleoside triphosphate diphosphatase: EGC82_06925.
  Nicotinamide D-ribonucleotide <=> NAD+. ATP + Nicotinamide D-ribonucleotide <=> Diphosphate + NAD+ (R00137, EC 2.7.7.18). Catalysed by nicotinate-nucleotide adenylyltransferase: EGC82_17855.
  NAD+ => NADP+. ATP + NAD+ <=> ADP + NADP+ (R00104, EC 2.7.1.23). Catalysed by NAD+ kinase: EGC82_15830.
  NAD+ => Nicotinamide. NAD+ + Histone N6-acetyl-L-lysine + H2O <=> Nicotinamide + Histone-L-lysine + O-Acetyl-ADP-ribose + H+ (R10633, EC 2.3.1.286). Catalysed by NAD-dependent protein deacetylase/lipoamidase: EGC82_09465.
  NAD+ => Nicotinamide. NAD+ + Protein N6-acetyl-L-lysine + H2O <=> Nicotinamide + Protein lysine + O-Acetyl-ADP-ribose + H+ (R10634, EC 2.3.1.286). Catalysed by NAD-dependent protein deacetylase/lipoamidase: EGC82_09465.
  NAD+ <=> NADP+. NADPH + NAD+ + H+ <=> NADP+ + NADH + H+ (R13176, EC 7.1.1.1). Catalysed by proton-translocating NAD(P)+ transhydrogenase subunit alpha: EGC82_04995; proton-translocating NAD(P)+ transhydrogenase subunit beta: EGC82_04990.
  Nicotinamide D-ribonucleotide <=> Nicotinamide. Nicotinamide D-ribonucleotide + Diphosphate <=> Nicotinamide + 5-Phospho-alpha-D-ribose 1-diphosphate (R01271, EC 2.4.2.12). Catalysed by nicotinamide phosphoribosyltransferase: EGC82_00735.
  Nicotinamide D-ribonucleotide => Nicotinate D-ribonucleotide. Nicotinamide D-ribonucleotide + H2O <=> Nicotinate D-ribonucleotide + Ammonia (R02322, EC 3.5.1.42). Catalysed by nicotinamide-nucleotide amidase: EGC82_02145.
  Nicotinamide D-ribonucleotide => Nicotinamide-beta-riboside. Nicotinamide D-ribonucleotide + H2O <=> Nicotinamide-beta-riboside + Orthophosphate (R02323, EC 3.1.3.5). Catalysed by 5'-nucleotidase: EGC82_00760, EGC82_07280; 5'-nucleotidase: EGC82_09405; 5'/3'-nucleotidase: surE; 5'-nucleotidase / UDP-sugar diphosphatase: EGC82_09615.
  Nicotinamide-beta-riboside <=> Nicotinamide. Nicotinamide-beta-riboside + Orthophosphate <=> Nicotinamide + alpha-D-Ribose 1-phosphate (R02294, EC 2.4.2.1). Catalysed by purine-nucleoside phosphorylase: deoD.

Name of this pathway: Nicotinate and nicotinamide metabolism - Shewanella livingstonensis
KEGG pathway slj00760
Class: Metabolism > Metabolism of cofactors and vitamins

Modules complete in this genome:
  NAD biosynthesis, aspartate => quinolinate => NAD (M00115)
